A KEGG organism pathway
Organism: Koleobacter methoxysyntrophicus (Prokaryotes > Bacteria > Clostridia > Koleobacter)
Derived from the reference map by orthology, which does not show that the pathway is active here.

Reactions:
- UDP-alpha-D-galactose <=> UDP-glucose. UDP-glucose <=> UDP-alpha-D-galactose (R00291, EC 5.1.3.2). Catalysed by UDP-glucose 4-epimerase: galE (H0A61_01528).
- 2-Dehydro-3-deoxy-D-galactonate => 2-Dehydro-3-deoxy-6-phospho-D-galactonate. ATP + 2-Dehydro-3-deoxy-D-galactonate <=> ADP + 2-Dehydro-3-deoxy-6-phospho-D-galactonate (R03387, EC 2.7.1.58). Catalysed by 2-dehydro-3-deoxygalactonokinase: dgoK1 (H0A61_01643).
- D-Tagatose 6-phosphate <=> D-Tagatose 1,6-bisphosphate. D-Tagatose 6-phosphate + ATP <=> D-Tagatose 1,6-bisphosphate + ADP (R03236, EC 2.7.1.11). Catalysed by 6-phosphofructokinase 1: pfkA (H0A61_02716).
- D-Tagatose 6-phosphate <=> D-Tagatose 1,6-bisphosphate. CTP + D-Tagatose 6-phosphate <=> CDP + D-Tagatose 1,6-bisphosphate (R03237, EC 2.7.1.11). Catalysed by 6-phosphofructokinase 1: pfkA.
- D-Tagatose 6-phosphate <=> D-Tagatose 1,6-bisphosphate. UTP + D-Tagatose 6-phosphate <=> UDP + D-Tagatose 1,6-bisphosphate (R03238, EC 2.7.1.11). Catalysed by 6-phosphofructokinase 1: pfkA.
- D-Tagatose 6-phosphate <=> D-Tagatose 1,6-bisphosphate. ITP + D-Tagatose 6-phosphate <=> IDP + D-Tagatose 1,6-bisphosphate (R03239, EC 2.7.1.11). Catalysed by 6-phosphofructokinase 1: pfkA.
- Galactitol => Galactitol 1-phosphate. Galactitol + Protein N(pi)-phospho-L-histidine <=> Galactitol 1-phosphate + Protein histidine (R05570, EC 2.7.1.200). Catalysed by galactitol PTS system EIIA component: gatA_2 (H0A61_01950); galactitol PTS system EIIB component: gatB_2 (H0A61_01951); galactitol PTS system EIIC component: gatC_2 (H0A61_01952).
- alpha-D-Glucose <=> alpha-D-Glucose 6-phosphate. ATP + alpha-D-Glucose <=> ADP + alpha-D-Glucose 6-phosphate (R01786, EC 2.7.1.2). Catalysed by glucokinase: glkA (H0A61_02749).
- D-Glucose 1-phosphate <=> UDP-glucose. UTP + D-Glucose 1-phosphate <=> Diphosphate + UDP-glucose (R00289, EC 2.7.7.9). Catalysed by UTP--glucose-1-phosphate uridylyltransferase: gtaB (H0A61_00265).

The pathway described above: Galactose metabolism - Koleobacter methoxysyntrophicus
KEGG pathway kme00052
Class: Metabolism > Carbohydrate metabolism
